# Multi-process regulation > Programmed Cell Death (PCD) system > PCD regulatory protein (NSL1)

Organism: Helianthus annuus
Source: MapMan bin assignment (PLAZA 5.0)

Genes assigned to this bin (2):
- HanXRQChr04g0113111
- HanXRQChr15g0481891

Identifier: 27.2.12
Parent bin: Multi-process regulation > Programmed Cell Death (PCD) system
